AGORA2 Moraxella catarrhalis BC1: Fructose and mannose metabolism
Organism: Moraxella catarrhalis BC1
6 reactions and 10 genes.
Reactions are grouped by the subsystem they have in other AGORA2 strains.

- D-Fructose 1-phosphate <-> Dihydroxyacetone phosphate + D-Glyceraldehyde in the cytoplasm. D-Fructose 1-Phosphate D-Glyceraldehyde-3-Phosphate-Lyase (EC 4.1.2.13), encoded by E9Q_RS07805.
- beta-D-fructofuranose 2,6-bisphosphate(4-) + H2O -> D-Fructose 6-phosphate + phosphate in the cytoplasm. Fructose-2, 6-Bisphosphate 2-Phosphatase (EC 3.1.3.46), encoded by DQN50_RS01505 [WP_003657791.1] or E9Q_RS08015.
- ADP + D-Fructose 6-phosphate <-> AMP + D-Fructose 1,6-bisphosphate + H+ in the cytoplasm. ADP:D-fructose-6-phosphate 1-phosphotransferase, encoded by E9Q_RS06835.
- D-Mannose 1-phosphate <-> D-Mannose 6-phosphate in the cytoplasm. Phosphomannomutase (EC 5.4.2.8), encoded by WP_003668352.1 or E9Q_RS08270.
- H2O + NAD+ + Salicylaldehyde <-> 2 H+ + NADH + Salicylic acid, o-Hydroxybenzoic acid in the cytoplasm. salicylaldehyde:NAD+ oxidoreductase, encoded by E9Q_RS03645 or WP_003660239.1.
- D-glucose <-> D-Fructose in the cytoplasm. xylose isomerase (EC 5.3.1.5), encoded by WP_003660428.1 or E9Q_RS08135.

Genes: E9Q_RS06835, E9Q_RS07805, DQN50_RS01505, E9Q_RS08015, WP_003668352.1, E9Q_RS08270, E9Q_RS03645, WP_003660239.1, WP_003660428.1, E9Q_RS08135